Molybdopterin biosynthesis in Methanofervidicoccus A16

Genome GCF_003351865.1 (Euryarchaeota); 9 of 12 orthologous groups present.

- ModA, ABC-type molybdate transport system, periplasmic component (COG0725): CFE53_RS01650 (WP_148120170.1, 272 aa)
- ModB, ABC-type molybdate transport system, permease component (COG4149): CFE53_RS01645 (WP_253254761.1, 262 aa)
- MoaA, GTP 3',8-cyclase MoaA (COG2896; EC 4.1.99.22): CFE53_RS02130 (WP_148120258.1, 300 aa), CFE53_RS05675 (WP_148120885.1, 290 aa)
- MoaC, Molybdenum cofactor biosynthesis enzyme MoaC (COG0315; EC 4.6.1.17): CFE53_RS06415 (WP_148121018.1, 152 aa)
- MoaE, Molybdopterin synthase catalytic subunit MoaE (COG0314; EC 2.8.1.12): CFE53_RS03815 (WP_148120558.1, 119 aa)
- MobA, Molybdopterin-guanine dinucleotide biosynthesis protein A (COG0746; EC 2.7.7.77): CFE53_RS02545 (WP_148120335.1, 210 aa)
- MobB, Molybdopterin-guanine dinucleotide biosynthesis adapter protein (COG1763): CFE53_RS00020 (WP_148119870.1, 231 aa)
- MoeA, Molybdopterin Mo-transferase (COG0303; EC 2.10.1.1): CFE53_RS01850 (WP_253254764.1, 403 aa), CFE53_RS02985 (WP_148120412.1, 624 aa)
- MoaB, Molybdopterin adenylyltransferase MoaB/MogA (COG0521; EC 2.7.7.75): CFE53_RS03915 (WP_148120577.1, 162 aa)
Not found in this genome: ModC (COG4148), MoaD (COG1977), ThiF (COG0476)
